Peptidoglycan biosynthesis - Clostridium taeniosporum
KEGG pathway ctae00550
Organism: Clostridium taeniosporum (Prokaryotes > Bacteria > Clostridia > Clostridium)
The steps and any description are KEGG's general ones. This genome's genes are matched to them by orthology.
Class: Metabolism > Glycan biosynthesis and metabolism

Reactions
* UDP-N-acetyl-alpha-D-glucosamine => UDP-N-acetyl-3-(1-carboxyvinyl)-D-glucosamine. Phosphoenolpyruvate + UDP-N-acetyl-alpha-D-glucosamine <=> UDP-N-acetyl-3-(1-carboxyvinyl)-D-glucosamine + Orthophosphate (R00660, EC 2.5.1.7). Catalysed by UDP-N-acetylglucosamine 1-carboxyvinyltransferase: BGI42_14385, murA (BGI42_02275).
* UDP-N-acetyl-3-(1-carboxyvinyl)-D-glucosamine => UDP-N-acetylmuramate. UDP-N-acetylmuramate + NAD+ <=> UDP-N-acetyl-3-(1-carboxyvinyl)-D-glucosamine + NADH + H+ (R03191, EC 1.3.1.98). Catalysed by UDP-N-acetylmuramate dehydrogenase: BGI42_13330.
* UDP-N-acetylmuramate => UDP-N-acetylmuramoyl-L-alanine. ATP + UDP-N-acetylmuramate + L-Alanine <=> ADP + Orthophosphate + UDP-N-acetylmuramoyl-L-alanine (R03193, EC 6.3.2.8). Catalysed by UDP-N-acetylmuramate--alanine ligase: BGI42_00615.
* UDP-N-acetylmuramoyl-L-alanine => UDP-N-acetylmuramoyl-L-alanyl-D-glutamate. ATP + UDP-N-acetylmuramoyl-L-alanine + D-Glutamate <=> ADP + Orthophosphate + UDP-N-acetylmuramoyl-L-alanyl-D-glutamate (R02783, EC 6.3.2.9). Catalysed by UDP-N-acetylmuramoylalanine--D-glutamate ligase: BGI42_00810.
* UDP-N-acetylmuramoyl-L-alanyl-gamma-D-glutamyl-L-lysine + D-Alanyl-D-alanine => UDPMurNAc(oyl-L-Ala-D-gamma-Glu-L-Lys-D-Ala-D-Ala). ATP + UDP-N-acetylmuramoyl-L-alanyl-gamma-D-glutamyl-L-lysine + D-Alanyl-D-alanine <=> ADP + Orthophosphate + UDPMurNAc(oyl-L-Ala-D-gamma-Glu-L-Lys-D-Ala-D-Ala) (R04573, EC 6.3.2.10). Catalysed by UDP-N-acetylmuramoyl-tripeptide--D-alanyl-D-alanine ligase: BGI42_09490.
* UDPMurNAc(oyl-L-Ala-D-gamma-Glu-L-Lys-D-Ala-D-Ala) + di-trans,poly-cis-Undecaprenyl phosphate => MurAc(oyl-L-Ala-D-gamma-Glu-L-Lys-D-Ala-D-Ala)-diphospho-undecaprenol. UDPMurNAc(oyl-L-Ala-D-gamma-Glu-L-Lys-D-Ala-D-Ala) + di-trans,poly-cis-Undecaprenyl phosphate <=> UMP + MurAc(oyl-L-Ala-D-gamma-Glu-L-Lys-D-Ala-D-Ala)-diphospho-undecaprenol (R05629, EC 2.7.8.13). Catalysed by phospho-N-acetylmuramoyl-pentapeptide-transferase: BGI42_09485.
* MurAc(oyl-L-Ala-D-gamma-Glu-L-Lys-D-Ala-D-Ala)-diphospho-undecaprenol => Undecaprenyl-diphospho-N-acetylmuramoyl-(N-acetylglucosamine)-L-alanyl-gamma-D-glutamyl-L-lysyl-D-alanyl-D-alanine. MurAc(oyl-L-Ala-D-gamma-Glu-L-Lys-D-Ala-D-Ala)-diphospho-undecaprenol + UDP-N-acetyl-alpha-D-glucosamine <=> Undecaprenyl-diphospho-N-acetylmuramoyl-(N-acetylglucosamine)-L-alanyl-gamma-D-glutamyl-L-lysyl-D-alanyl-D-alanine + UDP (R05662, EC 2.4.1.227). Catalysed by UDP-N-acetylglucosamine--N-acetylmuramyl-(pentapeptide) pyrophosphoryl-undecaprenol N-acetylglucosamine transferase: BGI42_03750.
* Undecaprenyl-diphospho-N-acetylmuramoyl-(N-acetylglucosamine)-L-alanyl-gamma-D-glutamyl-L-lysyl-D-alanyl-D-alanine => Undecaprenyl-diphospho-N-acetylmuramoyl-(N-acetylglucosamine)-L-alanyl-D-isoglutaminyl-L-lysyl-D-alanyl-D-alanine. ATP + Undecaprenyl-diphospho-N-acetylmuramoyl-(N-acetylglucosamine)-L-alanyl-gamma-D-glutamyl-L-lysyl-D-alanyl-D-alanine + Ammonia <=> ADP + Orthophosphate + Undecaprenyl-diphospho-N-acetylmuramoyl-(N-acetylglucosamine)-L-alanyl-D-isoglutaminyl-L-lysyl-D-alanyl-D-alanine (R05030, EC 6.3.5.13). Catalysed by lipid II isoglutaminyl synthase (glutamine-hydrolysing): BGI42_10255; lipid II isoglutaminyl synthase (glutamine-hydrolysing): BGI42_10250.
* UDP-N-acetylmuramoyl-L-alanyl-D-glutamate => UDP-N-acetylmuramoyl-L-alanyl-gamma-D-glutamyl-meso-2,6-diaminopimelate. ATP + UDP-N-acetylmuramoyl-L-alanyl-D-glutamate + meso-2,6-Diaminoheptanedioate <=> ADP + Orthophosphate + UDP-N-acetylmuramoyl-L-alanyl-gamma-D-glutamyl-meso-2,6-diaminopimelate (R02788, EC 6.3.2.13). Catalysed by UDP-N-acetylmuramoyl-L-alanyl-D-glutamate--2,6-diaminopimelate ligase: BGI42_09495.
* UDP-N-acetylmuramoyl-L-alanyl-gamma-D-glutamyl-meso-2,6-diaminopimelate + D-Alanyl-D-alanine => UDP-N-acetylmuramoyl-L-alanyl-D-glutamyl-6-carboxy-L-lysyl-D-alanyl-D-alanine. ATP + UDP-N-acetylmuramoyl-L-alanyl-gamma-D-glutamyl-meso-2,6-diaminopimelate + D-Alanyl-D-alanine <=> ADP + Orthophosphate + UDP-N-acetylmuramoyl-L-alanyl-D-glutamyl-6-carboxy-L-lysyl-D-alanyl-D-alanine (R04617, EC 6.3.2.10). Catalysed by UDP-N-acetylmuramoyl-tripeptide--D-alanyl-D-alanine ligase: BGI42_09490.
* UDP-N-acetylmuramoyl-L-alanyl-D-glutamyl-6-carboxy-L-lysyl-D-alanyl-D-alanine + di-trans,poly-cis-Undecaprenyl phosphate => Undecaprenyl-diphospho-N-acetylmuramoyl-L-alanyl-D-glutamyl-meso-2,6-diaminopimeloyl-D-alanyl-D-alanine. UDP-N-acetylmuramoyl-L-alanyl-D-glutamyl-6-carboxy-L-lysyl-D-alanyl-D-alanine + di-trans,poly-cis-Undecaprenyl phosphate <=> UMP + Undecaprenyl-diphospho-N-acetylmuramoyl-L-alanyl-D-glutamyl-meso-2,6-diaminopimeloyl-D-alanyl-D-alanine (R05630, EC 2.7.8.13). Catalysed by phospho-N-acetylmuramoyl-pentapeptide-transferase: BGI42_09485.
* Undecaprenyl-diphospho-N-acetylmuramoyl-L-alanyl-D-glutamyl-meso-2,6-diaminopimeloyl-D-alanyl-D-alanine => Undecaprenyl-diphospho-N-acetylmuramoyl-(N-acetylglucosamine)-L-alanyl-D-glutamyl-meso-2,6-diaminopimeloyl-D-alanyl-D-alanine. Undecaprenyl-diphospho-N-acetylmuramoyl-L-alanyl-D-glutamyl-meso-2,6-diaminopimeloyl-D-alanyl-D-alanine + UDP-N-acetyl-alpha-D-glucosamine <=> Undecaprenyl-diphospho-N-acetylmuramoyl-(N-acetylglucosamine)-L-alanyl-D-glutamyl-meso-2,6-diaminopimeloyl-D-alanyl-D-alanine + UDP (R05032, EC 2.4.1.227). Catalysed by UDP-N-acetylglucosamine--N-acetylmuramyl-(pentapeptide) pyrophosphoryl-undecaprenol N-acetylglucosamine transferase: BGI42_03750.
* UDP-N-acetyl-3-(1-carboxyvinyl)-D-glucosamine => UDP-N-acetylmuramate. UDP-N-acetylmuramate + NADP+ <=> UDP-N-acetyl-3-(1-carboxyvinyl)-D-glucosamine + NADPH + H+ (R03192, EC 1.3.1.98). Catalysed by UDP-N-acetylmuramate dehydrogenase: BGI42_13330.
* D-Alanine <=> D-Alanyl-D-alanine. ATP + 2 D-Alanine <=> ADP + Orthophosphate + D-Alanyl-D-alanine (R01150, EC 6.3.2.4). Catalysed by D-alanine-D-alanine ligase: BGI42_12090.
* trans,trans-Farnesyl diphosphate => di-trans,poly-cis-Undecaprenyl diphosphate. trans,trans-Farnesyl diphosphate + 8 Isopentenyl diphosphate <=> di-trans,poly-cis-Undecaprenyl diphosphate + 8 Diphosphate (R06447, EC 2.5.1.31). Catalysed by undecaprenyl diphosphate synthase: BGI42_05790, BGI42_11125.
* di-trans,poly-cis-Undecaprenyl diphosphate => di-trans,poly-cis-Undecaprenyl phosphate. di-trans,poly-cis-Undecaprenyl diphosphate + H2O <=> di-trans,poly-cis-Undecaprenyl phosphate + Orthophosphate (R05627, EC 3.6.1.27). Catalysed by undecaprenyl-diphosphatase: BGI42_10235; undecaprenyl-diphosphatase: BGI42_14060.

Other genes on the map
* BGI42_04625: peptidase [K05366; EC 2.4.99.28, 3.4.16.4]
* BGI42_02655: penicillin-binding protein [K05515; EC 3.4.16.4]
* BGI42_09500: stage V sporulation protein D [K08384]
* BGI42_13340: penicillin-binding protein [K05364]
* BGI42_02760: D-alanyl-D-alanine carboxypeptidase [K07258; EC 3.4.16.4]
* BGI42_09085: D-alanyl-D-alanine carboxypeptidase [K07258; EC 3.4.16.4]
* BGI42_09110: D-alanyl-D-alanine carboxypeptidase [K07258; EC 3.4.16.4]
